# Bacterial chemotaxis - Shewanella sp. FDAARGOS_354
KEGG pathway shf02030
Organism: Shewanella sp. FDAARGOS_354 (Prokaryotes > Bacteria > other Gammaproteobacteria > Shewanella)
Projected from a reference pathway through KEGG orthologs, so not all of it need apply to this organism.
Class: Cellular Processes > Cell motility

Chemotaxis is the process by which cells sense chemical gradients in their environment and then move towards more favorable conditions. In chemotaxis, events at the receptors control autophosphorylation of the CheA histidine kinase, and the phosphohistidine is the substrate for the response regulator CheY, which catalyzes the transfer of the phosphoryl group to a conserved aspartate. The resulting CheY-P can interact with the switch mechanism in the motor. This interaction causes a change in behavior, such as in direction or speed of rotation of flagella.

Interactions and regulation (reference wiring, genes placed by orthology)
CEQ32_05545 [cheA]/CEQ32_00350 [cheA]/CEQ32_04220 [cheA] activates CEQ32_05550 [cheY] group (CEQ32_05550 [cheY], CEQ32_00340 [cheY], CEQ32_04210 [cheY], CEQ32_13375 [cheY]), CEQ32_05520 [cheB]/CEQ32_00355 [cheB]/CEQ32_04245 [cheB] and CEQ32_00135 [cheV]/CEQ32_06315 [cheV]/CEQ32_01195 [cheV] by phosphorylation.
CEQ32_05520 [cheB]/CEQ32_00355 [cheB]/CEQ32_04245 [cheB] activates and inhibits CEQ32_22585 [mcp] group (CEQ32_22585 [mcp], CEQ32_01565 [mcp], CEQ32_01595 [mcp], CEQ32_07670 [mcp], CEQ32_04205 [mcp], CEQ32_04225 [mcp], CEQ32_09535 [mcp], CEQ32_05535 [mcp], CEQ32_05760 [mcp], CEQ32_03455 [mcp], CEQ32_17820 [mcp], CEQ32_14935 [mcp], CEQ32_11120 [mcp], CEQ32_11560 [mcp], CEQ32_19585 [mcp], CEQ32_19640 [mcp], CEQ32_20265 [mcp], CEQ32_19415 [mcp], CEQ32_20510 [mcp], CEQ32_21285 [mcp], CEQ32_21080 [mcp], CEQ32_21615 [mcp], CEQ32_22120 [mcp]) and CEQ32_13200 [aer] group (CEQ32_13200 [aer], CEQ32_11400 [aer], CEQ32_22090 [aer], CEQ32_09035 [aer]) by demethylation.
CEQ32_13200 [aer] group activates the complex of CEQ32_05540 [cheW] group (CEQ32_05540 [cheW], CEQ32_00370 [cheW], CEQ32_00375 [cheW], CEQ32_04230 [cheW]) + CEQ32_05545 [cheA]/CEQ32_00350 [cheA]/CEQ32_04220 [cheA].
CEQ32_22585 [mcp] group activates the complex of CEQ32_05540 [cheW] group + CEQ32_05545 [cheA]/CEQ32_00350 [cheA]/CEQ32_04220 [cheA].
CEQ32_05550 [cheY] group acts indirectly on the complex of fliN + CEQ32_00285 [fliM] + CEQ32_00255 [fliG].
CEQ32_05550 [cheY] group dissociates from CEQ32_04025 [cheC].
CEQ32_04025 [cheC] binds CEQ32_05525 [cheD]/CEQ32_04240 [cheD].
CEQ32_05525 [cheD]/CEQ32_04240 [cheD] activates CEQ32_22585 [mcp] group and CEQ32_13200 [aer] group.
The complex of fliN + CEQ32_00285 [fliM] + CEQ32_00255 [fliG] acts indirectly on the complex of CEQ32_08520 [motA] + motB.
CEQ32_05530 [cheR]/CEQ32_00140 [cheR]/CEQ32_04235 [cheR] activates and inhibits CEQ32_22585 [mcp] group and CEQ32_13200 [aer] group by methylation.
CEQ32_00345 [cheZ] inhibits CEQ32_05550 [cheY] group by dephosphorylation.
CEQ32_20000 [cheX] inhibits CEQ32_05550 [cheY] group by dephosphorylation.
fliN inhibits CEQ32_05550 [cheY] group by dephosphorylation.
D-Ribose activates CEQ32_20845 [rbsB].

Genes
CEQ32_22585: HAMP domain-containing protein [K03406]
CEQ32_01565: methyl-accepting chemotaxis protein [K03406]
CEQ32_01595: methyl-accepting chemotaxis protein [K03406]
CEQ32_07670: methyl-accepting chemotaxis protein [K03406]
CEQ32_04205: hypothetical protein [K03406]
CEQ32_04225: methyl-accepting chemotaxis protein [K03406]
CEQ32_09535: methyl-accepting chemotaxis protein [K03406]
CEQ32_05535: PAS domain-containing protein [K03406]
CEQ32_05760: methyl-accepting chemotaxis protein [K03406]
CEQ32_03455: methyl-accepting chemotaxis protein [K03406]
CEQ32_17820: methyl-accepting chemotaxis protein [K03406]
CEQ32_14935: methyl-accepting chemotaxis protein [K03406]
CEQ32_11120: methyl-accepting chemotaxis protein [K03406]
CEQ32_11560: methyl-accepting chemotaxis protein [K03406]
CEQ32_19585: PAS domain S-box protein [K03406]
CEQ32_19640: methyl-accepting chemotaxis protein [K03406]
CEQ32_20265: methyl-accepting chemotaxis protein [K03406]
CEQ32_19415: methyl-accepting chemotaxis protein [K03406]
CEQ32_20510: methyl-accepting chemotaxis protein [K03406]
CEQ32_21285: methyl-accepting chemotaxis protein [K03406]
CEQ32_21080: methyl-accepting chemotaxis protein [K03406]
CEQ32_21615: methyl-accepting chemotaxis protein [K03406]
CEQ32_22120: methyl-accepting chemotaxis protein [K03406]
CEQ32_13200: PAS domain S-box protein [K03776]
CEQ32_11400: PAS domain S-box protein [K03776]
CEQ32_22090: PAS domain S-box protein [K03776]
CEQ32_09035: PAS domain S-box protein [K03776]
CEQ32_20845: sugar ABC transporter substrate-binding protein [K10439]
CEQ32_05545: chemotaxis protein CheA [K03407; EC 2.7.13.3]
CEQ32_00350: chemotaxis protein CheA [K03407; EC 2.7.13.3]
CEQ32_04220: chemotaxis protein CheA [K03407; EC 2.7.13.3]
CEQ32_05540: chemotaxis protein CheW [K03408]
CEQ32_00370: chemotaxis protein CheW [K03408]
CEQ32_00375: chemotaxis protein CheW [K03408]
CEQ32_04230: chemotaxis protein CheW [K03408]
CEQ32_05550: response regulator [K03413]
CEQ32_00340: chemotaxis protein CheY [K03413]
CEQ32_04210: response regulator [K03413]
CEQ32_13375: response regulator [K03413]
CEQ32_04025: chemotaxis protein CheC [K03410]
CEQ32_00345: protein phosphatase CheZ [K03414]
CEQ32_20000: chemotaxis protein CheX [K03409]
CEQ32_05520: chemotaxis response regulator protein-glutamate methylesterase [K03412; EC 3.1.1.61, 3.5.1.44]
CEQ32_00355: chemotaxis response regulator protein-glutamate methylesterase [K03412; EC 3.1.1.61, 3.5.1.44]
CEQ32_04245: chemotaxis response regulator protein-glutamate methylesterase [K03412; EC 3.1.1.61, 3.5.1.44]
CEQ32_00135: chemotaxis protein CheV [K03415]
CEQ32_06315: chemotaxis protein CheV [K03415]
CEQ32_01195: chemotaxis protein CheV [K03415]
CEQ32_05525: chemoreceptor glutamine deamidase CheD [K03411; EC 3.5.1.44]
CEQ32_04240: chemotaxis protein CheD [K03411; EC 3.5.1.44]
CEQ32_05530: chemotaxis protein CheR [K00575; EC 2.1.1.80]
CEQ32_00140: protein-glutamate O-methyltransferase CheR [K00575; EC 2.1.1.80]
CEQ32_04235: protein-glutamate O-methyltransferase CheR [K00575; EC 2.1.1.80]
CEQ32_00255: flagellar motor switch protein FliG [K02410]
CEQ32_00285: flagellar motor switch protein FliM [K02416]
fliN (CEQ32_00290): flagellar motor switch protein FliN [K02417]
CEQ32_08520: flagellar motor protein PomA [K02556]
motB (CEQ32_08515): flagellar motor protein MotB [K02557]
